# RNA processing > RNA modification > thiolation > CTU1-URM1 pathway > CTU1-CTU2 tRNA thiouridylase complex > component CTU2

Organism: Brassica rapa
Source: MapMan bin assignment (PLAZA 5.0)

Genes assigned to this bin (1):
- BraA01t00193Z

Identifier: 16.5.5.1.4.2
Parent bin: RNA processing > RNA modification > thiolation > CTU1-URM1 pathway > CTU1-CTU2 tRNA thiouridylase complex
